Organism: Chara braunii
Source: MapMan bin assignment (PLAZA 5.0)

Genes assigned to this bin (2):
- CBR_g17932
- CBR_g76006

MapMan bin: Protein homeostasis > ubiquitin-proteasome system > N-degron pathways > Pro/N-degron pathway > GID ubiquitination complex > deubiquitinase component (GID6/UBP14)
Identifier: 19.2.1.3.1.6
Parent bin: Protein homeostasis > ubiquitin-proteasome system > N-degron pathways > Pro/N-degron pathway > GID ubiquitination complex
